Organism: Miscanthus sinensis
Source: MapMan bin assignment (PLAZA 5.0)

Genes assigned to this bin (2):
- Misin07G002300
- Misin07G002700

MapMan bin: Cytoskeleton organisation > microtubular network > Kinesin microtubule-based motor protein activities > motor protein (Kinesin-6)
Identifier: 20.1.3.5
Parent bin: Cytoskeleton organisation > microtubular network > Kinesin microtubule-based motor protein activities
